One subsystem of EMBL GEMs Corynebacterium terpenotabidum Y 11, a genome-scale metabolic model of Corynebacterium terpenotabidum Y 11: 10 reactions and 12 genes.
The model file names no subsystems; reactions are grouped by the subsystem or pathway that their identifiers have in BiGG, VMH, KEGG or MetaCyc, so a group may be only a fragment of its pathway.

reaction | equation | compartment | EC | gene rule | PMID
Oxoglutarate dehydrogenase (dihydrolipoamide S-succinyltransferase) | CoA + S Succinyldihydrolipoamide => Succinyl-CoA + Dihydrolipoamide | cytosol | 2.3.1.61 | WP_020440904.1 | -
Fumarase | Fumarate + H2O <=> L-Malate | cytosol | 4.2.1.2 | WP_020441569.1 | -
Malate dehydrogenase | L-Malate + NAD+ <=> H+ + NADH + Oxaloacetate | cytosol | 1.1.1.37 | WP_020440718.1 or WP_020442329.1 | -
Citrate synthase | Acetyl-CoA + H2O + Oxaloacetate => Citrate + CoA + H+ | cytosol | 2.3.3.3 | WP_020440584.1 or WP_084680628.1 | -
Aconitase | Citrate <=> Isocitrate | cytosol | 4.2.1.3 | WP_020441140.1 | -
Isocitrate dehydrogenase (NADP) | Isocitrate + NADP+ <=> 2-Oxoglutarate + CO2 + NADPH | cytosol | 1.1.1.42 | WP_020441818.1 | -
2 oxoglutarate decarboxylase | 2-Oxoglutarate + H+ => CO2 + Succinic semialdehyde | cytosol | 4.1.1.71 | WP_020441511.1 | -
Citrate lyase | Citrate => Acetate + Oxaloacetate | cytosol | 4.1.3.6 | WP_020441679.1 | -
Malate dehydrogenase (ubiquinone 8 as acceptor) | L-Malate + Ubiquinone-8 => Oxaloacetate + Ubiquinol-8 | cytosol | - | WP_020441335.1 | -
Succinate dehydrogenase | FADH2 + Fumarate => FAD + Succinate | cytosol | 1.3.5.1 | WP_020441851.1 | -

Genes: WP_020441140.1, WP_020440904.1, WP_020441679.1, WP_020440584.1, WP_084680628.1, WP_020441569.1, WP_020441818.1, WP_020440718.1, WP_020442329.1, WP_020441335.1, WP_020441511.1, WP_020441851.1

Subsystem: Citric Acid Cycle